Organism: Odoribacter splanchnicus DSM 20712. Proteins placed by automatic annotation (unreviewed entries).

Member: lipid IVA 3-deoxy-D-manno-octulosonic acid transferase (EC 2.4.99.12). Genes: Odosp_2208 (F9Z9Y6)
  lipid IVA (E. coli) + CMP-3-deoxy-beta-D-manno-octulosonate = alpha-Kdo-(2->6)-lipid IVA (E. coli) + CMP + H(+) [RHEA:28066]

Pathway: LPS core biosynthesis (bacterial outer membrane biogenesis) in Odoribacter splanchnicus DSM 20712.
